UNC5B
Organism: Macaca mulatta

Ligands in cell-cell communication lists:
- FLRT1: listed by ConnectomeDB2025; inferred from the human pair; PMID 21673655, 26633812
- FLRT2: listed by ConnectomeDB2025; inferred from the human pair; PMID 21673655, 26633812, 28576770
- FLRT3: listed by ConnectomeDB2025; inferred from the human pair; PMID 21673655, 26633812
- NTN1: listed by ConnectomeDB2025; inferred from the human pair; PMID 9126742
- NTN3: listed by ConnectomeDB2025; inferred from the human pair; PMID 10366627
- NTN4: listed by ConnectomeDB2025; inferred from the human pair; PMID 18719102